One subsystem of AGORA2 Eubacterium infirmum F0142, a genome-scale metabolic model of Eubacterium infirmum F0142, version 2.01: 43 reactions and 18 genes.

1. CDP-glycerol polyglycerophosphate glycerophosphotransferase
   N-Acetyl-beta-D-mannosaminyl-1,4-N-acetyl-D- glucosaminyldiphosphoundecaprenol + 45 CDPglycerol <=> 45 CMP + 45 proton + Prenol-45n teichoic acid  (cytosol)
   Genes: unknown gene and HMPREF0380_RS08340

2. D-alanine-polyphosphoribitol ligase
   45 D-alanine + 45 ATP + Prenol-45n teichoic acid => 45 AMP + 45 Water + 45 Diphosphate + Prenol-45n teichoic acid-alanine substituted  (cytosol)
   Genes: HMPREF0380_RS07885 and HMPREF0380_RS07895 and HMPREF0380_RS07880 and unknown gene

3. Teichoic acid D-alanine substituted export
   Peptidoglycan polymer (n-1 subunits) + Prenol-45n teichoic acid-alanine substituted <=> glycerol teichoic acid (n=45), linked, D-ala substituted + Undecaprenyl phosphate  (cytosol)

4. UDP-N-acetylglucosamine:undecaprenylphosphate N-acetylglucosamine -1-phosphate transferase, EC 2.7.8.33
   UDP-N-acetyl-alpha-D-glucosamine(2-) + Undecaprenyl phosphate => UMP + Undecaprenyl diphospho N-acetyl-glucosamine  (cytosol)
   Genes: HMPREF0380_RS02115

5. Minor teichoic acid synthesis (n=30)
   Water + 30 UDP-N-acetyl-D-galactosamine(2-) + 30 UDPglucose <=> minor teichoic acid (acetylgalactosamine glucose phosphate, n=30) + 30 UDP + 30 UMP  (cytosol)

6. phospho-N-acetylmuramoyl-pentapeptide-transferase (gamma-glutamate), EC 2.7.8.13
   UDP-N-acetylmuramoyl-L-alanyl-gamma-D-glutamyl-L-lysyl-D-alanyl-D-alanine + Undecaprenyl phosphate => Undecaprenyl-diphospho-N-acetylmuramoyl-L-alanyl-gamma-D-glutamyl-L-lysyl-D-alanyl-D-alanine + UMP  (cytosol)
   Genes: HMPREF0380_RS02905

7. UDP-N-acetylglucosamine-N-acetylmuramyl-(pentapeptide)pyrophosphoryl-undecaprenol N-acetylglucosamine transferase, EC 2.4.1.227
   Undecaprenyl-diphospho-N-acetylmuramoyl-L-alanyl-gamma-D-glutamyl-L-lysyl-D-alanyl-D-alanine + UDP-N-acetyl-alpha-D-glucosamine(2-) => proton + Undecaprenyl-diphospho-N-acetylmuramoyl-(N-acetylglucosamine)-L-alanyl-gamma-D-glutamyl-L-lysyl-D-alanyl-D-alanine + UDP  (cytosol)
   Genes: HMPREF0380_RS02920

8. phospho-N-acetylmuramoyl-pentapeptide-transferase (meso-2,6-diaminopimelate), EC 2.7.8.13
   Undecaprenyl phosphate + UDP-N-acetylmuramoyl-L-alanyl-D-glutamyl-meso-2,6-diaminopimeloyl-D-alanyl-D-alanine => Undecaprenyl-diphospho-N-acetylmuramoyl-L-alanyl-D-glutamyl-meso-2,6-diaminopimeloyl-D-alanyl-D-alanine + UMP  (cytosol)
   Genes: HMPREF0380_RS02905

9. UDP-N-acetylglucosamine-N-acetylmuramyl-(pentapeptide)pyrophosphoryl-undecaprenol N-acetylglucosamine transferase, EC 2.4.1.227
   UDP-N-acetyl-alpha-D-glucosamine(2-) + Undecaprenyl-diphospho-N-acetylmuramoyl-L-alanyl-D-glutamyl-meso-2,6-diaminopimeloyl-D-alanyl-D-alanine => proton + Undecaprenyl-diphospho-N-acetylmuramoyl-(N-acetylglucosamine)-L-ala-D-glu-meso-2,6-diaminopimeloyl-D-ala-D-ala + UDP  (cytosol)
   Genes: HMPREF0380_RS02920

10. Peptidoglycan subunit synthesis
   Peptidoglycan polymer (n-1 subunits) + proton + Undecaprenyl-diphospho-N-acetylmuramoyl-(N-acetylglucosamine)-L-ala-D-glu-meso-2,6-diaminopimeloyl-D-ala-D-ala => Peptidoglycan polymer (n subunits) + Carbon dioxide + Undecaprenyl diphosphate  (cytosol)
   Genes: HMPREF0380_RS06330

11. undecaprenyl-diphosphatase, EC 3.6.1.27
   Water + Undecaprenyl diphosphate => proton + hydrogenphosphate + Undecaprenyl phosphate  (cytosol)
   Genes: HMPREF0380_RS00370

12. Teichoic acid glucose substituted export
   Peptidoglycan polymer (n-1 subunits) + Prenol-45n teichoic acid-glucose substituted <=> glycerol teichoic acid (n=45), linked, glucose substituted + Undecaprenyl phosphate  (cytosol)

13. Teichoic acid unsubstituted export
   Peptidoglycan polymer (n-1 subunits) + Prenol-45n teichoic acid <=> glycerol teichoic acid (n=45), linked, unsubstituted + Undecaprenyl phosphate  (cytosol)

14. Polyglycerol-phosphate alpha-glucosyltransferase
   Prenol-45n teichoic acid + 45 UDPglucose <=> 45 proton + Prenol-45n teichoic acid-glucose substituted + 45 UDP  (cytosol)

15. glucosamine-1-phosphate N-acetyltransferase, EC 2.3.1.157
   Acetyl-CoA + D-Glucosamine 1-phosphate => N-Acetyl-D-glucosamine 1-phosphate + Coenzyme A + proton  (cytosol)
   Genes: HMPREF0380_RS08760 and HMPREF0380_RS08760

16. Hexadecanoyl(palmitoyl)-glycerol-3-phosphate O-acyltransferase
   Glycerol 3-phosphate + fa6coa,Iso-C16:0 CoA Isohexadecanoyl-CoA <=> 1-hexadecanoyl-sn-glycerol 3-phosphate + Coenzyme A  (cytosol)
   Genes: HMPREF0380_RS05140 and HMPREF0380_RS05165

17. phosphoglucosamine mutase, EC 5.4.2.10
   D-Glucosamine 1-phosphate <=> D-Glucosamine 6-phosphate  (cytosol)
   Genes: HMPREF0380_RS03185

18. Stearoyl-glycerol-3-phosphate O-acyltransferase
   Glycerol 3-phosphate + Stearoyl-CoA (n-C18:0CoA) => 1-octadecanoyl-sn-glycerol 3-phosphate + Coenzyme A  (cytosol)
   Genes: HMPREF0380_RS05165 and HMPREF0380_RS05140

19. Tetradecanoyl-CoA(myristoyl)-glycerol-3-phosphate O-acyltransferase
   Glycerol 3-phosphate + Tetradecanoyl-CoA (n-C14:0CoA) <=> 1-tetradecanoyl-sn-glycerol 3-phosphate + Coenzyme A  (cytosol)
   Genes: HMPREF0380_RS05165 and HMPREF0380_RS05140

20. Myristoyl-lipoteichoic acid synthesis n=24 unlinked D-alanine substituted
   24 D-alanine + 24 ATP + Myristoyllipoteichoic acid (n=24), linked, unsubstituted => 24 AMP + 24 Water + Myristoyllipoteichoic acid (n=24), linked, D-alanine substituted + 24 Diphosphate  (cytosol)
   Genes: HMPREF0380_RS07895

21. Palmitoyl-lipoteichoic acid synthesis n=24 unlinked D-alanine substituted
   24 D-alanine + 24 ATP + Palmitoyllipoteichoic acid (n=24), linked, unsubstituted => 24 AMP + 24 Water + Palmitoyllipoteichoic acid (n=24), linked, D-alanine substituted + 24 Diphosphate  (cytosol)
   Genes: HMPREF0380_RS07895

22. Stearoyl-lipoteichoic acid synthesis n=24 unlinked D-alanine substituted
   24 D-alanine + 24 ATP + Stearoyllipoteichoic acid (n=24), linked, unsubstituted => 24 AMP + 24 Water + 24 Diphosphate + Stearoyllipoteichoic acid (n=24), linked, D-alanine substituted  (cytosol)
   Genes: HMPREF0380_RS07895

23. Anteisopentadecanoyl-lipoteichoic acid synthesis n=24 unlinked D-alanine substituted
   Anteisopentadecanoyllipoteichoic acid (n=24), linked, unsubstituted + 24 D-alanine + 24 ATP => Anteisopentadecanoyllipoteichoic acid (n=24), linked, D-alanine substituted + 24 AMP + 24 Water + 24 Diphosphate  (cytosol)
   Genes: HMPREF0380_RS07895

24. Anteisoheptadecanoyl-lipoteichoic acid synthesis n=24 unlinked D-alanine substituted
   Anteisoheptadecanoyllipoteichoic acid (n=24), linked, unsubstituted + 24 D-alanine + 24 ATP => Anteisoheptadecanoyllipoteichoic acid (n=24), linked, D-alanine substituted + 24 AMP + 24 Water + 24 Diphosphate  (cytosol)
   Genes: HMPREF0380_RS07895

25. Isotetradecanoyl-lipoteichoic acid synthesis n=24 unlinked D-alanine substituted
   24 D-alanine + 24 ATP + Isotetradecanoyllipoteichoic acid (n=24), linked, unsubstituted => 24 AMP + 24 Water + Isotetradecanoyllipoteichoic acid (n=24), linked, D-alanine substituted + 24 Diphosphate  (cytosol)
   Genes: HMPREF0380_RS07895

26. Isopentadecanoyl-lipoteichoic acid synthesis n=24 unlinked D-alanine substituted
   24 D-alanine + 24 ATP + Isopentadecanoyllipoteichoic acid (n=24), linked, unsubstituted => 24 AMP + 24 Water + Isopentadecanoyllipoteichoic acid (n=24), linked, D-alanine substituted + 24 Diphosphate  (cytosol)
   Genes: HMPREF0380_RS07895

27. Isohexadecanoyl-lipoteichoic acid synthesis n=24 unlinked D-alanine substituted
   24 D-alanine + 24 ATP + Isohexadecanoyllipoteichoic acid (n=24), linked, unsubstituted => 24 AMP + 24 Water + Isohexadecanoyllipoteichoic acid (n=24), linked, D-alanine substituted + 24 Diphosphate  (cytosol)
   Genes: HMPREF0380_RS07895

28. Isoheptadecanoyl-lipoteichoic acid synthesis n=24 unlinked D-alanine substituted
   24 D-alanine + 24 ATP + Isoheptadecanoyllipoteichoic acid (n=24), linked, unsubstituted => 24 AMP + 24 Water + Isoheptadecanoyllipoteichoic acid (n=24), linked, D-alanine substituted + 24 Diphosphate  (cytosol)
   Genes: HMPREF0380_RS07895

29. myristoyl-lipoteichoic acid synthesis (n=24), linked, N-acetylglucosamine substituted, EC 2.7.8.-
   Myristoyllipoteichoic acid (n=24), linked, unsubstituted + 24 UDP-N-acetyl-alpha-D-glucosamine(2-) <=> 24 proton + Myristoyllipoteichoic acid (n=24), linked, N-acetyl-D-glucosamine + 24 UDP  (cytosol)
   Genes: HMPREF0380_RS02115

30. palmitoyl-lipoteichoic acid synthesis (n=24), linked, N-acetylglucosamine substituted, EC 2.7.8.-
   Palmitoyllipoteichoic acid (n=24), linked, unsubstituted + 24 UDP-N-acetyl-alpha-D-glucosamine(2-) <=> 24 proton + Palmitoyllipoteichoic acid (n=24), linked, N-acetyl-D-glucosamine + 24 UDP  (cytosol)
   Genes: HMPREF0380_RS02115

31. stearoyl-lipoteichoic acid synthesis (n=24), linked, N-acetylglucosamine substituted, EC 2.7.8.-
   Stearoyllipoteichoic acid (n=24), linked, unsubstituted + 24 UDP-N-acetyl-alpha-D-glucosamine(2-) <=> 24 proton + Stearoyllipoteichoic acid (n=24), linked, N-acetyl-D-glucosamine + 24 UDP  (cytosol)
   Genes: HMPREF0380_RS02115

32. anteisopentadecanoyl-lipoteichoic acid synthesis (n=24), linked, N-acetylglucosamine substituted, EC 2.7.8.-
   Anteisopentadecanoyllipoteichoic acid (n=24), linked, unsubstituted + 24 UDP-N-acetyl-alpha-D-glucosamine(2-) <=> Anteisopentadecanoyllipoteichoic acid (n=24), linked, N-acetyl-D-glucosamine + 24 proton + 24 UDP  (cytosol)
   Genes: HMPREF0380_RS02115

33. anteisoheptadecanoyl-lipoteichoic acid synthesis (n=24), linked, N-acetylglucosamine substituted, EC 2.7.8.-
   Anteisoheptadecanoyllipoteichoic acid (n=24), linked, unsubstituted + 24 UDP-N-acetyl-alpha-D-glucosamine(2-) <=> Anteisoheptadecanoyllipoteichoic acid (n=24), linked, N-acetyl-D-glucosamine + 24 proton + 24 UDP  (cytosol)
   Genes: HMPREF0380_RS02115

34. isotetradecanoyl-lipoteichoic acid synthesis (n=24), linked, N-acetylglucosamine substituted, EC 2.7.8.-
   Isotetradecanoyllipoteichoic acid (n=24), linked, unsubstituted + 24 UDP-N-acetyl-alpha-D-glucosamine(2-) <=> 24 proton + Isotetradecanoyllipoteichoic acid (n=24), linked, N-acetyl-D-glucosamine + 24 UDP  (cytosol)
   Genes: HMPREF0380_RS02115

35. isopentadecanoyl-lipoteichoic acid synthesis (n=24), linked, N-acetylglucosamine substituted, EC 2.7.8.-
   Isopentadecanoyllipoteichoic acid (n=24), linked, unsubstituted + 24 UDP-N-acetyl-alpha-D-glucosamine(2-) <=> 24 proton + Isopentadecanoyllipoteichoic acid (n=24), linked, N-acetyl-D-glucosamine + 24 UDP  (cytosol)
   Genes: HMPREF0380_RS02115

36. isohexadecanoyl-lipoteichoic acid synthesis (n=24), linked, N-acetylglucosamine substituted, EC 2.7.8.-
   Isohexadecanoyllipoteichoic acid (n=24), linked, unsubstituted + 24 UDP-N-acetyl-alpha-D-glucosamine(2-) <=> 24 proton + Isohexadecanoyllipoteichoic acid (n=24), linked, N-acetyl-D-glucosamine + 24 UDP  (cytosol)
   Genes: HMPREF0380_RS02115

37. isoheptadecanoyl-lipoteichoic acid synthesis (n=24), linked, N-acetylglucosamine substituted, EC 2.7.8.-
   Isoheptadecanoyllipoteichoic acid (n=24), linked, unsubstituted + 24 UDP-N-acetyl-alpha-D-glucosamine(2-) <=> 24 proton + Isoheptadecanoyllipoteichoic acid (n=24), linked, N-acetyl-D-glucosamine + 24 UDP  (cytosol)
   Genes: HMPREF0380_RS02115

38. UDP-N-acetylenolpyruvoylglucosamine reductase, EC 1.1.1.158
   proton + Nicotinamide adenine dinucleotide phosphate - reduced + UDP-N-acetyl-3-O-(1-carboxyvinyl)-D-glucosamine => Nicotinamide adenine dinucleotide phosphate + UDP-N-acetylmuramate  (cytosol)
   Genes: HMPREF0380_RS06625

39. UDP-N-acetylmuramoyl-L-alanine synthetase, EC 6.3.2.8
   L-alanine + ATP + UDP-N-acetylmuramate => ADP + proton + hydrogenphosphate + UDP-N-acetylmuramoyl-L-alanine  (cytosol)
   Genes: HMPREF0380_RS08755

40. UDP-N-acetylmuramoyl-L-alanyl-D-glutamate synthetase, EC 6.3.2.9
   ATP + D-Glutamate + UDP-N-acetylmuramoyl-L-alanine => ADP + proton + hydrogenphosphate + UDP-N-acetylmuramoyl-L-alanyl-D-glutamate  (cytosol)
   Genes: HMPREF0380_RS02910

41. UDP-N-acetylmuramoyl-L-alanyl-D-glutamyl-meso-2,6-diaminopimelate synthetase, EC 6.3.2.13
   meso-2,6-Diaminoheptanedioate + ATP + UDP-N-acetylmuramoyl-L-alanyl-D-glutamate => ADP + proton + hydrogenphosphate + UDP-N-acetylmuramoyl-L-alanyl-D-gamma-glutamyl-meso-2,6-diaminopimelate  (cytosol)
   Genes: HMPREF0380_RS03205

42. UDP-N-acetylmuramoyl-L-alanyl-D-glutamyl-meso-2,6-diaminopimeloyl-D-alanyl-D-alanine synthetase, EC 6.3.2.15
   D-Alanyl-D-alanine + ATP + UDP-N-acetylmuramoyl-L-alanyl-D-gamma-glutamyl-meso-2,6-diaminopimelate => ADP + proton + hydrogenphosphate + UDP-N-acetylmuramoyl-L-alanyl-D-glutamyl-meso-2,6-diaminopimeloyl-D-alanyl-D-alanine  (cytosol)

43. Undecaprenyl diphosphate synthase, EC 2.5.1.31
   Farnesyl diphosphate + 8 Isopentenyl diphosphate => 8 Diphosphate + Undecaprenyl diphosphate  (cytosol)
   Genes: HMPREF0380_RS08360

Genes: HMPREF0380_RS02115, HMPREF0380_RS07885, HMPREF0380_RS07895, HMPREF0380_RS07880, HMPREF0380_RS08340, HMPREF0380_RS08760, HMPREF0380_RS05140, HMPREF0380_RS05165, HMPREF0380_RS02905, HMPREF0380_RS06330, HMPREF0380_RS03185, HMPREF0380_RS03205, HMPREF0380_RS02920, HMPREF0380_RS02910, HMPREF0380_RS08755, HMPREF0380_RS06625, HMPREF0380_RS00370, HMPREF0380_RS08360

Subsystem: Cell wall biosynthesis